Organism: Roseobacter denitrificans OCh 114. Proteins placed by automatic annotation (unreviewed entries).

Member: 3-hydroxyacyl-CoA dehydrogenase (EC 1.1.1.35). Genes: fadJ (RD1_3973, Q161B6)
  a (3S)-3-hydroxyacyl-CoA + NAD(+) = a 3-oxoacyl-CoA + NADH + H(+) [RHEA:22432]
Other members. Genes: RD1_1753 (Q169G9)

Pathway: fatty acid beta-oxidation (lipid metabolism) in Roseobacter denitrificans OCh 114.
